Pathway: ABC transporters - Sodalis glossinidius
KEGG pathway sgl02010
Organism: Sodalis glossinidius (Prokaryotes > Bacteria > Enterobacteria > Sodalis)
Genes are placed on KEGG's reference pathway by orthology. The organism may not use every step.
Class: Environmental Information Processing > Membrane transport

[Interactions and regulation (reference wiring, genes placed by orthology)]
* Sulfate/Thiosulfate is linked to the complex of SG1706 [cysA] + SG1707 [cysW] + SG1708 [cysU] + SG1709 [cysP] (relation type not given).
* Orthophosphate is linked to the complex of SG2420 [pstB]/SG1734 [pstB] + SG1735 [pstA] + SG2419 [pstC] + SG2418 [pstS] (relation type not given).
* Molybdate/Tungstate is linked to SG0292 [wtpB] (relation type not given).
* Lipopolysaccharide is linked to the complex of SG1117 [wzt] + SG1116 [wzm] (relation type not given).
* L-Arginine is linked to the complex of SG1096 [artP] + SG1094 [artQ] + SG1093 [artM] + SG1095 [artI] (relation type not given).
* L-Glutamate/L-Aspartate is linked to the complex of SG0805 [gltL] + SG0806 [gltI] (relation type not given).
* Thiamine is linked to the complex of SG0431 [thiQ] + SG0432 [thiP] + SG0433 [thiB] (relation type not given).
* L-Cystine is linked to the complex of SG0912 [tcyC] + SG0535 [tcyB] + SG0536 [tcyA] (relation type not given).
* Lipoprotein is linked to the complex of SG1077 [lolD] + SG1076 [lolC_E_F]/SG1078 [lolC_E_F] (relation type not given).
* Putrescine is linked to the complex of SG0928 [potI] + SG0926 [potG] + SG0925 [potF] + SG0927 [potH] (relation type not given).
* Lipopolysaccharide is linked to the complex of SG0200 [lptB] + SG2107 [lptG] + SG2108 [lptF] (relation type not given).
* Heme is linked to the complex of SG1637 [ccmA] + SG1636 [ccmC] (relation type not given).
* Betaine/Choline/L-Proline is linked to the complex of SG1905 [proW] + SG1906 [proX] (relation type not given).
* L-Valine/L-Leucine/L-Isoleucine is linked to the complex of SG0289 [livF] + SG0288 [livK] (relation type not given).
* D-Methionine is linked to the complex of SG1915 [metN] + SG1916 [metI] + SG1917 [metQ] (relation type not given).
* Oligopeptide is linked to the complex of SG1377 [oppF] + SG1376 [oppD] + SG1375 [oppC] + SG1374 [oppB] + SG1373 [oppA]/SG1497 [oppA] (relation type not given).
* Dipeptide/Heme/5-Aminolevulinate is linked to the complex of SG0064 [dppF] + SG0063 [dppD] + SG0062 [dppC] + SG0061 [dppB] + SG0060 [dppA] (relation type not given).
* Phospholipid is linked to the complex of SG0205 [mlaF] + SG0206 [mlaE] + SG0208 [mlaC] + SG0207 [mlaD] + SG0209 [mlaB] (relation type not given).
* Zinc cation is linked to SG1263 [znuC] (relation type not given).
* Fe2+/Manganese is linked to the complex of SG1517 [sitB] + SG1519 [sitD] + SG1518 [sitC] + SG1516 [sitA] (relation type not given).
* Methyl beta-D-galactoside is linked to the complex of SG0964 [mglA] + SG0965 [mglC] + SG0963 [mglB] (relation type not given).
* D-Galactofuranose is linked to SG2401 [ytfT] (relation type not given).
* Xylitol is linked to the complex of SG0612 [xltA] + SG0613 [xltB] + SG0614 [xltC] (relation type not given).
* sn-Glycerol 3-phosphate is linked to SG0089 [ugpE] (relation type not given).

[Genes]
* SG1709: sulfate ABC transporter periplasmic component CysP [K02048]
* SG2177: sulfate ABC transporter periplasmic component Sbp [K23163]
* SG1708: sulfate ABC transporter permease component CysT [K02046]
* SG1707: sulfate ABC transporter permease component CysW [K02047]
* SG1706: sulfate ABC transporter ATP-binding component CysA [K02045; EC 7.3.2.3]
* SG0292: putative sulfate/molybdate ABC transporter permease component [K15496]
* SG0433: thiamine ABC transporter periplasmic component [K02064]
* SG0432: thiamine ABC transporter permease component [K02063]
* SG0431: thiamine ABC transporter ATP-binding component [K02062; EC 7.6.2.15]
* SG0925: putrescine ABC transporter periplasmic component [K11073]
* SG0928: putrescine ABC transporter permease component [K11074]
* SG0927: putrescine ABC transporter permease component [K11075]
* SG0926: putrescine ABC transporter ATP-binding component [K11076; EC 7.6.2.16]
* SG1906: glycine betaine/L-proline ABC transporter periplasmic component [K02002]
* SG1905: glycine betaine/L-proline ABC transporter permease component [K02001]
* SG0208: conserved hypothetical protein [K07323]
* SG0207: conserved hypothetical protein [K02067]
* SG0206: conserved hypothetical protein [K02066]
* SG0209: putative anti-sigma-B factor antagonist [K07122]
* SG0205: putative ABC transporter ATP-binding component [K02065]
* SG2401: putative sugar ABC transporter permease component [K23509]
* SG0963: galactoside ABC transporter periplasmic component [K10540]
* SG0965: galactoside ABC transporter permease component [K10541]
* SG0964: galactoside ABC transporter ATP-binding component [K10542; EC 7.5.2.11]
* SG0614: sugar ABC transporter periplasmic component [K17205]
* SG0613: sugar ABC transporter permease component [K17206]
* SG0612: sugar ABC transporter ATP-binding component [K17207]
* SG0089: glycerol-3-phosphate ABC transporter permease component [K05815]
* SG2418: putative phosphate ABC transporter periplasmic component [K02040]
* SG2419: putative phosphate ABC transporter permease component [K02037]
* SG1735: putative phosphate ABC transporter permease component [K02038]
* SG2420: putative phosphate ABC transporter ATP-binding component [K02036; EC 7.3.2.1]
* SG1734: putative phosphate ABC transporter ATP-binding component [K02036; EC 7.3.2.1]
* SG1095: arginine ABC transporter periplasmic component [K09997]
* SG1093: arginine ABC transporter permease component [K09998]
* SG1094: arginine ABC transporter permease component [K09999]
* SG1096: arginine ABC transporter ATP-binding component [K10000; EC 7.4.2.1]
* SG0806: glutamate-aspartate ABC transporter periplasmic component GltI [K10001]
* SG0805: glutamate-aspartate ABC transporter ATP-binding component GltL [K10004; EC 7.4.2.1]
* SG0536: amino-acid ABC transporter periplasmic component [K02424]
* SG0535: amino-acid ABC transporter permease component [K10009]
* SG0912: putative ABC transporter ATP-binding component [K10010; EC 7.4.2.1]
* SG0288: putative branched-chain amino acid ABC transporter periplasmic component [K01999]
* SG0289: putative branched-chain amino acid ABC transporter ATP-binding component [K01996]
* SG1917: putative lipoprotein [K02073]
* SG1916: ABC transporter permease component [K02072]
* SG1915: ABC transporter ATP-binding component [K02071]
* SG1373: oligopeptide ABC transporter periplasmic component [K15580]
* SG1497: putative periplasmic murein peptide-binding protein [K15580]
* SG1374: oligopeptide ABC transporter permease component [K15581]
* SG1375: oligopeptide ABC transporter permease component [K15582]
* SG1376: oligopeptide ABC transporter ATP-binding component [K15583]
* SG1377: oligopeptide ABC transporter ATP-binding component [K10823]
* SG0060: dipeptide ABC transporter periplasmic component [K12368]
* SG0061: dipeptide ABC transporter permease component [K12369]
* SG0062: dipeptide ABC transporter permease component [K12370]
* SG0063: dipeptide ABC transporter ATP-binding component [K12371]
* SG0064: dipeptide ABC transporter ATP-binding component [K12372]
* SG1506: peptide ABC transporter periplasmic component SapA [K19226]
* SG1507: peptide ABC transporter permease component SapB [K19227]
* SG1510: peptide ABC transporter permease component [K19228]
* SG1511: peptide ABC transporter ATP-binding component [K19229]
* SG1512: peptide ABC transporter ATP-binding component [K19230]
* SG0951: conserved hypothetical protein [K13893]
* SG0950: putative ABC transporter permease component [K13894]
* SG0949: putative ABC transporter permease component [K13895]
* SG0948: putative ABC transporter ATP-binding component [K13896]
* SG1263: zinc ABC transporter ATP-binding protein [K09817; EC 7.2.2.20]
* SG1516: iron ABC transporter periplasmic component [K11604]
* SG1518: iron ABC transporter permease component [K11605]
* SG1519: iron ABC transporter permease component [K11606]
* SG1517: iron ABC transporter ATP-binding component [K11607]
* SG1116: ABC transporter permease component [K09690]
* SG1117: ABC transporter ATP-binding component [K09691; EC 7.5.2.14]
* SG1076: lipoprotein releasing system transmembrane protein lolC [K09808]
* SG1078: lipoprotein releasing system transmembrane protein lolE [K09808]
* SG1077: lipoprotein releasing system ATP-binding protein lolD [K09810; EC 7.6.2.-]
* SG1635: heme exporter protein D [K02196]
* SG1636: heme exporter protein C [K02195]
* SG1637: heme exporter protein A [K02193; EC 7.6.2.5]
* SG2108: putative transport protein [K07091]
* SG2107: putative transport protein [K11720]
* SG0200: putative ABC transporter ATP-binding component [K06861; EC 7.5.2.5]
* SG0086: cell division protein [K09811]
* SG0085: cell division ATP-binding protein [K09812]
* SG0995: ABC transporter ATP-binding component [K11085; EC 7.5.2.6]
* SG0677: ABC transporter ATP-binding component [K18889]
* SG0678: ABC transporter ATP-binding component [K18890]
* SG1104: cytochrome-related ABC transporter ATP-binding component [K16012]
* SG1105: cytochrome-related ABC transporter ATP-binding component [K16013]
* SG1459: putative ABC transporter ATP-binding component [K05685; EC 7.6.2.-]
